Organism: Setaria italica
Source: MapMan bin assignment (PLAZA 5.0)

3'-hydroxylase (1):
Seita.9G242900

Flavanone 3-hydroxylase (1):
Seita.3G026900

MapMan bin: Secondary metabolism > phenolics > flavonoid biosynthesis > dihydroflavonols
Identifier: 9.2.2.5
Parent bin: Secondary metabolism > phenolics > flavonoid biosynthesis
Child terms with annotated genes: Secondary metabolism > phenolics > flavonoid biosynthesis > dihydroflavonols > flavonoid 3'-hydroxylase (1); Secondary metabolism > phenolics > flavonoid biosynthesis > dihydroflavonols > flavanone 3-hydroxylase (1)
